A KEGG organism pathway
Organism: Trinickia violacea (Prokaryotes > Bacteria > Betaproteobacteria > Trinickia)
Derived from the reference map by orthology, which does not show that the pathway is active here.
Only part of this genome's gene assignments is listed here.

## Reaction sequence 1 (genes listed for only part of it)
Step 1: L-Valine <=> 3-Methyl-2-oxobutanoic acid. L-Valine + 2-Oxoglutarate <=> 3-Methyl-2-oxobutanoic acid + L-Glutamate (R01214, EC 2.6.1.42). Catalysed by branched-chain amino acid aminotransferase: FAZ95_03640.
Step 2: 3-Methyl-2-oxobutanoic acid => 2-Dehydropantoate. 5,10-Methylenetetrahydrofolate + 3-Methyl-2-oxobutanoic acid + H2O <=> Tetrahydrofolate + 2-Dehydropantoate (R01226, EC 2.1.2.11). Catalysed by 3-methyl-2-oxobutanoate hydroxymethyltransferase: panB (FAZ95_18405).
Step 3: 2-Dehydropantoate <=> (R)-Pantoate. Reaction R02472.
Step 4: New starting compound: L-Aspartate => beta-Alanine. L-Aspartate <=> beta-Alanine + CO2 (R00489, EC 4.1.1.11). Catalysed by aspartate 1-decarboxylase: FAZ95_04925, FAZ95_15315.
Step 5: (R)-Pantoate + beta-Alanine => Pantothenate. ATP + (R)-Pantoate + beta-Alanine <=> AMP + Diphosphate + Pantothenate (R02473, EC 6.3.2.1). Catalysed by pantoate--beta-alanine ligase: FAZ95_04930, FAZ95_15310.

## Reaction sequence 2
Step 1: Uracil <=> 5,6-Dihydrouracil. 5,6-Dihydrouracil + NAD+ <=> Uracil + NADH + H+ (R00977, EC 1.3.1.1). Catalysed by dihydropyrimidine dehydrogenase (NAD+) subunit PreT: FAZ95_12860; dihydropyrimidine dehydrogenase (NAD+) subunit PreA: preA (FAZ95_12855).
Step 2: 5,6-Dihydrouracil => 3-Ureidopropionate. 5,6-Dihydrouracil + H2O <=> 3-Ureidopropionate (R02269, EC 3.5.2.2). Catalysed by dihydropyrimidinase: hydA (FAZ95_12845).
Step 3: 3-Ureidopropionate => beta-Alanine. 3-Ureidopropionate + H2O <=> beta-Alanine + CO2 + Ammonia (R00905, EC 3.5.1.6). Catalysed by beta-ureidopropionase / N-carbamoyl-L-amino-acid hydrolase: FAZ95_12865.
Step 4: New starting compound: Thymine => (R)-5,6-Dihydrothymine. (R)-5,6-Dihydrothymine + NAD+ <=> Thymine + NADH + H+ (R11026, EC 1.3.1.1). Catalysed by dihydropyrimidine dehydrogenase (NAD+) subunit PreT: FAZ95_12860; dihydropyrimidine dehydrogenase (NAD+) subunit PreA: preA.
Step 5: (R)-5,6-Dihydrothymine => (R)-3-Ureidoisobutyrate. (R)-5,6-Dihydrothymine + H2O <=> (R)-3-Ureidoisobutyrate (R03055, EC 3.5.2.2). Catalysed by dihydropyrimidinase: hydA.
Step 6: (R)-3-Ureidoisobutyrate => (R)-3-Amino-2-methylpropanoate. (R)-3-Ureidoisobutyrate + H2O <=> (R)-3-Amino-2-methylpropanoate + CO2 + Ammonia (R04666, EC 3.5.1.6). Catalysed by beta-ureidopropionase / N-carbamoyl-L-amino-acid hydrolase: FAZ95_12865.

## Reaction sequence 3 (genes listed for only part of it)
Step 1: Pantothenate => D-4'-Phosphopantothenate. Reaction R03018.
Step 2: D-4'-Phosphopantothenate => (R)-4'-Phosphopantothenoyl-L-cysteine. CTP + D-4'-Phosphopantothenate + L-Cysteine <=> CMP + Diphosphate + (R)-4'-Phosphopantothenoyl-L-cysteine (R04231, EC 6.3.2.5). Catalysed by phosphopantothenoylcysteine decarboxylase / phosphopantothenate---cysteine ligase: coaBC (FAZ95_04385).
Step 3: (R)-4'-Phosphopantothenoyl-L-cysteine => Pantetheine 4'-phosphate. (R)-4'-Phosphopantothenoyl-L-cysteine <=> Pantetheine 4'-phosphate + CO2 (R03269, EC 4.1.1.36). Catalysed by phosphopantothenoylcysteine decarboxylase / phosphopantothenate---cysteine ligase: coaBC.
Step 4: Pantetheine 4'-phosphate <=> Dephospho-CoA. ATP + Pantetheine 4'-phosphate <=> Diphosphate + Dephospho-CoA (R03035, EC 2.7.7.3). Catalysed by pantetheine-phosphate adenylyltransferase: coaD (FAZ95_02365).
Step 5: Dephospho-CoA => CoA. Reaction R00130.

## Further reactions
* 3-Aminopropanal => beta-Alanine. 3-Aminopropanal + NAD+ + H2O <=> beta-Alanine + NADH + H+ (R00904, EC 1.2.1.3). Catalysed by aldehyde dehydrogenase (NAD+): FAZ95_05080, FAZ95_20605, FAZ95_22735, FAZ95_25575, FAZ95_32860.
* Pyruvate => (S)-2-Acetolactate. (S)-2-Acetolactate + CO2 <=> 2 Pyruvate (R00226, EC 2.2.1.6). Catalysed by acetolactate synthase I/II/III large subunit: FAZ95_00125, FAZ95_05920; acetolactate synthase I/III small subunit: ilvN (FAZ95_05925).
* (S)-2-Acetolactate => (R)-2,3-Dihydroxy-3-methylbutanoate. (R)-2,3-Dihydroxy-3-methylbutanoate + NADP+ <=> (S)-2-Acetolactate + NADPH + H+ (R04439, EC 1.1.1.86). Catalysed by ketol-acid reductoisomerase: ilvC (FAZ95_05930).
* (R)-2,3-Dihydroxy-3-methylbutanoate => 3-Methyl-2-oxobutanoic acid. (R)-2,3-Dihydroxy-3-methylbutanoate <=> 3-Methyl-2-oxobutanoic acid + H2O (R04441, EC 4.2.1.9). Catalysed by dihydroxy-acid dehydratase: ilvD (FAZ95_04820), ilvD (FAZ95_05355).

Name of this pathway: Pantothenate and CoA biosynthesis - Trinickia violacea
KEGG pathway tvl00770
Class: Metabolism > Metabolism of cofactors and vitamins

## Modules complete in this genome
* Valine/isoleucine biosynthesis, pyruvate => valine / 2-oxobutanoate => isoleucine (M00019)
* Pyrimidine degradation, uracil => beta-alanine, thymine => 3-aminoisobutanoate (M00046)
* Pantothenate biosynthesis, valine/L-aspartate => pantothenate (M00119)
* Coenzyme A biosynthesis, pantothenate => CoA (M00120)
